A KEGG organism pathway
Organism: Denitrovibrio acetiphilus (Prokaryotes > Bacteria > Deferribacterota > Denitrovibrio)
Derived from the reference map by orthology, which does not show that the pathway is active here.

[Genes]
Dacet_1858: DNA polymerase III, epsilon subunit [K02342; EC 2.7.7.7]
Dacet_1757: DNA polymerase III, epsilon subunit [K02342; EC 2.7.7.7]
Dacet_0043: DNA polymerase III, alpha subunit [K02337; EC 2.7.7.7]
Dacet_0095: DNA polymerase III, subunits gamma and tau [K02343; EC 2.7.7.7]
Dacet_2365: DNA-directed DNA polymerase [K02341; EC 2.7.7.7]
Dacet_1234: DNA polymerase III delta [K02340; EC 2.7.7.7]
Dacet_2869: DNA polymerase III, beta subunit [K02338; EC 2.7.7.7]
Dacet_2772: replicative DNA helicase [K02314; EC 5.6.2.3]
Dacet_1754: DNA primase [K02316; EC 2.7.7.101]
Dacet_0598: single-strand binding protein [K03111]
Dacet_0007: single-strand binding protein [K03111]
Dacet_0695: single-strand binding protein [K03111]
Dacet_1750: ribonuclease H [K03469; EC 3.1.26.4]
Dacet_2412: Ribonuclease H [K03470; EC 3.1.26.4]
Dacet_2306: DNA ligase, NAD-dependent [K01972; EC 6.5.1.2]

Name of this pathway: DNA replication - Denitrovibrio acetiphilus
KEGG pathway dap03030
Class: Genetic Information Processing > Replication and repair
